PlantSEED subsystem: Respiratory complex IV (terminal cytochrome c oxidase)

Organism: Gossypium raimondii. PlantSEED functional roles with their genes and reactions; genes were assigned by protein similarity to curated Arabidopsis enzymes.

Cytochrome c oxidase polypeptide I (EC 1.9.3.1)
  genes: Gorai.013G213100.1, Gorai.001G162500.1
  O2 [inside] + 4 H+ [inside] + 4 Cytochrome c2+ [inside] <=> 2 H2O [inside] + 4 H+ [outside] + 4 Cytochrome c3+ [inside]
Cytochrome c oxidase polypeptide II (EC 1.9.3.1)
  genes: Gorai.001G161700.1
  O2 [inside] + 4 H+ [inside] + 4 Cytochrome c2+ [inside] <=> 2 H2O [inside] + 4 H+ [outside] + 4 Cytochrome c3+ [inside]
Cytochrome c oxidase polypeptide III (EC 1.9.3.1)
  genes: Gorai.013G213200.1, Gorai.001G162400.1
  O2 [inside] + 4 H+ [inside] + 4 Cytochrome c2+ [inside] <=> 2 H2O [inside] + 4 H+ [outside] + 4 Cytochrome c3+ [inside]
Cytochrome c oxidase subunit 5b
  genes: Gorai.N017100.1, Gorai.011G080500.1, Gorai.009G129600.1, Gorai.010G143500.1, Gorai.010G227300.1
  O2 [inside] + 4 H+ [inside] + 4 Cytochrome c2+ [inside] <=> 2 H2O [inside] + 4 H+ [outside] + 4 Cytochrome c3+ [inside]
Cytochrome c oxidase subunit 6a
  genes: Gorai.003G034000.1, Gorai.007G228300.1
  O2 [inside] + 4 H+ [inside] + 4 Cytochrome c2+ [inside] <=> 2 H2O [inside] + 4 H+ [outside] + 4 Cytochrome c3+ [inside]
Cytochrome c oxidase subunit 6b
  genes: Gorai.009G280300.1, Gorai.012G096600.1, Gorai.009G234400.1
  O2 [inside] + 4 H+ [inside] + 4 Cytochrome c2+ [inside] <=> 2 H2O [inside] + 4 H+ [outside] + 4 Cytochrome c3+ [inside]

Class: Energy